Organism: Pseudoalteromonas piratica. Proteins placed by automatic annotation (unreviewed entries).

Sub-pathway: GDP-alpha-D-mannose from alpha-D-mannose 1-phosphate (GTP route)
Step 1 of 1: mannose-1-phosphate guanylyltransferase (EC 2.7.7.13). Genes: cpsB (OM33_05125, A0A0A7EDE6)
  alpha-D-mannose 1-phosphate + GTP + H(+) = GDP-alpha-D-mannose + diphosphate [RHEA:15229]

Pathway: GDP-alpha-D-mannose biosynthesis (nucleotide-sugar biosynthesis) in Pseudoalteromonas piratica.
